Mycolic acid biosynthesis - Vibrio sp. EJY3
KEGG pathway vej00074
Organism: Vibrio sp. EJY3 (Prokaryotes > Bacteria > other Gammaproteobacteria > Vibrio)
Genes are placed on KEGG's reference pathway by orthology. The organism may not use every step.
Class: Metabolism > Lipid metabolism

Reactions
* Malonyl-CoA + Acyl-carrier protein => Malonyl-[acyl-carrier protein]. Malonyl-CoA + Acyl-carrier protein <=> CoA + Malonyl-[acyl-carrier protein] (R01626, EC 2.3.1.39). Catalysed by [acyl-carrier-protein] S-malonyltransferase: VEJY3_10690.
* Apo-[acyl-carrier protein] => Acyl-carrier protein. CoA + Apo-[acyl-carrier protein] <=> Adenosine 3',5'-bisphosphate + Acyl-carrier protein (R01625, EC 2.7.8.7). Catalysed by holo-[acyl-carrier protein] synthase: acpS (VEJY3_13245); enterobactin synthetase component D / holo-[acyl-carrier protein] synthase: VEJY3_04095.

Other genes on the map
* /: holo-[acyl-carrier protein] synthase [EC:6.3.2.14 2.7.8.7]
* acpP (VEJY3_10680): acyl carrier protein [K02078]
* VEJY3_20391: phosphopantetheine-binding protein [K02078]
